Organism: Oryzihumus leptocrescens. Proteins placed by automatic annotation (unreviewed entries).

Member: 3-hydroxyacyl-CoA dehydrogenase (EC 1.1.1.35). Genes: FB474_1857 (A0A542ZJD4)
  a (3S)-3-hydroxyacyl-CoA + NAD(+) = a 3-oxoacyl-CoA + NADH + H(+) [RHEA:22432]

Pathway: fatty acid beta-oxidation (lipid metabolism) in Oryzihumus leptocrescens.
